A KEGG organism pathway
Organism: Candidatus Hamiltonella defensa (Acyrthosiphon pisum) (Prokaryotes > Bacteria > Enterobacteria > Williamhamiltonella)
Genes are placed on KEGG's reference pathway by orthology. The organism may not use every step.

[Reactions]
- L-Methionine => S-Adenosyl-L-methionine. Orthophosphate + Diphosphate + S-Adenosyl-L-methionine <=> ATP + L-Methionine + H2O (R00177, EC 2.5.1.6). Catalysed by S-adenosylmethionine synthetase: metK (HDEF_0506).
- 3-Dehydroshikimate => 3,5-Dehydroshikimate. 3-Dehydroshikimate + NADP+ <=> 3,5-Dehydroshikimate + NADPH + H+ (R12885, EC 1.1.1.25). Catalysed by shikimate dehydrogenase: aroE (HDEF_1254).

Name of this pathway: Biosynthesis of various plant secondary metabolites - Candidatus Hamiltonella defensa (Acyrthosiphon pisum)
KEGG pathway hde00999
Class: Metabolism > Biosynthesis of other secondary metabolites
